MapMan bin: Carbohydrate metabolism > starch metabolism > degradation > maltose metabolism
Species: Solanum tuberosum
Database: MapMan bin assignment (Mercator4 v7, UniTato)
Identifier: 3.2.3.5
Parent bin: Carbohydrate metabolism > starch metabolism > degradation
Child terms with annotated genes: Carbohydrate metabolism > starch metabolism > degradation > maltose metabolism > cytosolic glucanotransferase *(DPE2) (2); 3 > 2 > 3 > 5 > 2 (2)

Carbohydrate metabolism > starch metabolism > degradation > maltose metabolism > cytosolic glucanotransferase *(DPE2) (2):
Soltu.DM.02G000530, Soltu.DM.02G000560

3 > 2 > 3 > 5 > 2 (2):
- Soltu.DM.02G017070
- Soltu.DM.09G011580
